Organism: Sequoiadendron giganteum
Source: MapMan bin assignment (PLAZA 5.0)

Genes assigned to this bin (2):
- SEGI_13957
- SEGI_23907

MapMan bin: Protein biosynthesis > organelle machinery > mitochondrial ribosome > small ribosomal subunit proteome > component mtRPS18
Identifier: 17.7.1.2.16
Parent bin: Protein biosynthesis > organelle machinery > mitochondrial ribosome > small ribosomal subunit proteome
